Pathway: Lysine biosynthesis - Achromobacter sp. B7
KEGG pathway achb00300
Organism: Achromobacter sp. B7 (Prokaryotes > Bacteria > Betaproteobacteria > Achromobacter)
The steps and any description are KEGG's general ones. This genome's genes are matched to them by orthology.
Class: Metabolism > Amino acid metabolism

Lysine biosynthesis, succinyl-DAP pathway, aspartate => lysine (module M00016, complete in this genome):
1) L-Aspartate => 4-Phospho-L-aspartate. ATP + L-Aspartate <=> ADP + 4-Phospho-L-aspartate (R00480, EC 2.7.2.4). Catalysed by aspartate kinase: DVB37_18440.
2) 4-Phospho-L-aspartate => L-Aspartate 4-semialdehyde. L-Aspartate 4-semialdehyde + Orthophosphate + NADP+ <=> 4-Phospho-L-aspartate + NADPH + H+ (R02291, EC 1.2.1.11). Catalysed by aspartate-semialdehyde dehydrogenase: asd (DVB37_08875).
3) L-Aspartate 4-semialdehyde => (2S,4S)-4-Hydroxy-2,3,4,5-tetrahydrodipicolinate. L-Aspartate 4-semialdehyde + Pyruvate <=> (2S,4S)-4-Hydroxy-2,3,4,5-tetrahydrodipicolinate + H2O (R10147, EC 4.3.3.7). Catalysed by 4-hydroxy-tetrahydrodipicolinate synthase: DVB37_04930, DVB37_18725, DVB37_21230, dapA (DVB37_25300), dapA (DVB37_27395).
4) (2S,4S)-4-Hydroxy-2,3,4,5-tetrahydrodipicolinate => 2,3,4,5-Tetrahydrodipicolinate. 2,3,4,5-Tetrahydrodipicolinate + NAD+ + H2O <=> (2S,4S)-4-Hydroxy-2,3,4,5-tetrahydrodipicolinate + NADH + H+ (R04198, EC 1.17.1.8). Catalysed by 4-hydroxy-tetrahydrodipicolinate reductase: DVB37_04805. Alternatively: 2,3,4,5-Tetrahydrodipicolinate + NADP+ + H2O <=> (2S,4S)-4-Hydroxy-2,3,4,5-tetrahydrodipicolinate + NADPH + H+ (R04199, EC 1.17.1.8). Catalysed by 4-hydroxy-tetrahydrodipicolinate reductase: DVB37_04805.
5) 2,3,4,5-Tetrahydrodipicolinate => N-Succinyl-2-L-amino-6-oxoheptanedioate. Succinyl-CoA + 2,3,4,5-Tetrahydrodipicolinate + H2O <=> CoA + N-Succinyl-2-L-amino-6-oxoheptanedioate (R04365, EC 2.3.1.117). Catalysed by 2,3,4,5-tetrahydropyridine-2,6-dicarboxylate N-succinyltransferase: dapD (DVB37_01830), dapD (DVB37_16460).
6) N-Succinyl-2-L-amino-6-oxoheptanedioate <=> N-Succinyl-LL-2,6-diaminoheptanedioate. N-Succinyl-LL-2,6-diaminoheptanedioate + 2-Oxoglutarate <=> N-Succinyl-2-L-amino-6-oxoheptanedioate + L-Glutamate (R04475, EC 2.6.1.17). Catalysed by acetylornithine/N-succinyldiaminopimelate aminotransferase: DVB37_00380, DVB37_07965; N-succinyldiaminopimelate aminotransferase: DVB37_16455.
7) N-Succinyl-LL-2,6-diaminoheptanedioate => LL-2,6-Diaminoheptanedioate. N-Succinyl-LL-2,6-diaminoheptanedioate + H2O <=> Succinate + LL-2,6-Diaminoheptanedioate (R02734, EC 3.5.1.18). Catalysed by succinyl-diaminopimelate desuccinylase: DVB37_06445, DVB37_16465.
8) LL-2,6-Diaminoheptanedioate <=> meso-2,6-Diaminoheptanedioate (R02735, EC 5.1.1.7). Catalysed by diaminopimelate epimerase: DVB37_27025.
9) meso-2,6-Diaminoheptanedioate => L-Lysine. meso-2,6-Diaminoheptanedioate <=> L-Lysine + CO2 (R00451, EC 4.1.1.20). Catalysed by diaminopimelate decarboxylase: DVB37_16795, lysA (DVB37_27575).

Further reactions:
* 2-Oxoadipate <=> L-2-Aminoadipate. L-2-Aminoadipate + 2-Oxoglutarate <=> 2-Oxoadipate + L-Glutamate (R01939, EC 2.6.1.39). Catalysed by 2-aminoadipate transaminase: DVB37_26390, DVB37_27405.
* meso-2,6-Diaminoheptanedioate => UDP-N-acetylmuramoyl-L-alanyl-gamma-D-glutamyl-meso-2,6-diaminopimelate. ATP + UDP-N-acetylmuramoyl-L-alanyl-D-glutamate + meso-2,6-Diaminoheptanedioate <=> ADP + Orthophosphate + UDP-N-acetylmuramoyl-L-alanyl-gamma-D-glutamyl-meso-2,6-diaminopimelate (R02788, EC 6.3.2.13). Catalysed by MurE/MurF fusion protein: murF (DVB37_03380).
* UDP-N-acetylmuramoyl-L-alanyl-gamma-D-glutamyl-meso-2,6-diaminopimelate => UDP-N-acetylmuramoyl-L-alanyl-D-glutamyl-6-carboxy-L-lysyl-D-alanyl-D-alanine. ATP + UDP-N-acetylmuramoyl-L-alanyl-gamma-D-glutamyl-meso-2,6-diaminopimelate + D-Alanyl-D-alanine <=> ADP + Orthophosphate + UDP-N-acetylmuramoyl-L-alanyl-D-glutamyl-6-carboxy-L-lysyl-D-alanyl-D-alanine (R04617, EC 6.3.2.10). Catalysed by MurE/MurF fusion protein: murF.
* L-Homoserine <=> L-Aspartate 4-semialdehyde. L-Homoserine + NAD+ <=> L-Aspartate 4-semialdehyde + NADH + H+ (R01773, EC 1.1.1.3). Catalysed by homoserine dehydrogenase: DVB37_07600.
* L-Homoserine <=> L-Aspartate 4-semialdehyde. L-Homoserine + NADP+ <=> L-Aspartate 4-semialdehyde + NADPH + H+ (R01775, EC 1.1.1.3). Catalysed by homoserine dehydrogenase: DVB37_07600.

Compounds on the reference map, across all species:
Acetyl-CoA; 2-Oxoglutarate; L-Lysine; L-Aspartate; L-Homoserine; 2-Oxoadipate; L-Aspartate 4-semialdehyde; N6-(L-1,3-Dicarboxypropyl)-L-lysine; LL-2,6-Diaminoheptanedioate; meso-2,6-Diaminoheptanedioate; L-2-Aminoadipate; (R)-2-Hydroxybutane-1,2,4-tricarboxylate; 4-Phospho-L-aspartate; L-2-Amino-6-oxoheptanedioate; 2,3,4,5-Tetrahydrodipicolinate; (Z)-But-1-ene-1,2,4-tricarboxylate; L-2-Aminoadipate 6-semialdehyde; N6-Acetyl-LL-2,6-diaminoheptanedioate; N-Succinyl-LL-2,6-diaminoheptanedioate; N-Succinyl-2-L-amino-6-oxoheptanedioate; UDP-N-acetylmuramoyl-L-alanyl-gamma-D-glutamyl-meso-2,6-diaminopimelate; UDP-N-acetylmuramoyl-L-alanyl-D-glutamyl-6-carboxy-L-lysyl-D-alanyl-D-alanine; alpha-Aminoadipoyl-S-acyl enzyme; N-Acetyl-L-2-amino-6-oxopimelate; L-2-Aminoadipate adenylate; Homoisocitrate; L-Pyrrolysine; LysW-gamma-L-alpha-aminoadipate; LysW-gamma-L-alpha-aminoadipyl 6-phosphate; LysW-gamma-L-alpha-aminoadipate 6-semialdehyde; LysW-gamma-L-lysine; (2S,4S)-4-Hydroxy-2,3,4,5-tetrahydrodipicolinate; (2R,3R)-3-Methylornithine; (2R,3R)-3-Methylornithinyl-N6-lysine; (2R,3R)-3-Methylglutamyl-5-semialdehyde-N6-lysine

Modules complete in this genome:
* Lysine biosynthesis, succinyl-DAP pathway, aspartate => lysine (M00016)

Related pathways:
* Glycolysis / Gluconeogenesis; Citrate cycle (TCA cycle); Alanine, aspartate and glutamate metabolism; Glycine, serine and threonine metabolism; Lysine degradation; Peptidoglycan biosynthesis; Pyruvate metabolism
